A KEGG organism pathway
Organism: Sphingosinicella wutangchuni LY54 (Prokaryotes > Bacteria > Alphaproteobacteria > Sphingomonas)
Genes are placed on KEGG's reference pathway by orthology. The organism may not use every step.
Only part of this genome's gene assignments is listed here.

[Genes]
- motA (SH591_14485): chemotaxis protein MotA [K02556]
- rpoD (SH591_01740): RNA polymerase primary sigma factor [K03086]
- rpoN (SH591_13440): RNA polymerase sigma-54 factor [K03092]

This pathway is Flagellar assembly - Sphingosinicella wutangchuni LY54.
KEGG pathway swu02040
Class: Cellular Processes > Cell motility
